A KEGG organism pathway
Organism: Candidatus Planktophila limnetica (Prokaryotes > Bacteria > Actinomycetota > Planktophila)
Genes are placed on KEGG's reference pathway by orthology. The organism may not use every step.

Reaction sequence 1 (genes listed for only part of it):
Step 1: Phosphoenolpyruvate + D-Erythrose 4-phosphate => 2-Dehydro-3-deoxy-D-arabino-heptonate 7-phosphate. Phosphoenolpyruvate + D-Erythrose 4-phosphate + H2O <=> 2-Dehydro-3-deoxy-D-arabino-heptonate 7-phosphate + Orthophosphate (R01826, EC 2.5.1.54). Catalysed by 3-deoxy-7-phosphoheptulonate synthase: PHILAsVB114_04275.
Step 2: 2-Dehydro-3-deoxy-D-arabino-heptonate 7-phosphate => 3-Dehydroquinate. 2-Dehydro-3-deoxy-D-arabino-heptonate 7-phosphate <=> 3-Dehydroquinate + Orthophosphate (R03083, EC 4.2.3.4). Catalysed by 3-dehydroquinate synthase: PHILAsVB114_03260.
Step 3: 3-Dehydroquinate <=> 3-Dehydroshikimate. 3-Dehydroquinate <=> 3-Dehydroshikimate + H2O (R03084, EC 4.2.1.10). Catalysed by 3-dehydroquinate dehydratase II: PHILAsVB114_03265.
Step 4: 3-Dehydroshikimate <=> Shikimate. Reaction R02413. No gene is listed for this step.
Step 5: Shikimate => Shikimate 3-phosphate. ATP + Shikimate <=> ADP + Shikimate 3-phosphate (R02412, EC 2.7.1.71). Catalysed by shikimate kinase: PHILAsVB114_03255.
Step 6: Shikimate 3-phosphate <=> 5-O-(1-Carboxyvinyl)-3-phosphoshikimate. Phosphoenolpyruvate + Shikimate 3-phosphate <=> Orthophosphate + 5-O-(1-Carboxyvinyl)-3-phosphoshikimate (R03460, EC 2.5.1.19). Catalysed by 3-phosphoshikimate 1-carboxyvinyltransferase: PHILAsVB114_06000.
Step 7: 5-O-(1-Carboxyvinyl)-3-phosphoshikimate => Chorismate. 5-O-(1-Carboxyvinyl)-3-phosphoshikimate <=> Chorismate + Orthophosphate (R01714, EC 4.2.3.5). Catalysed by chorismate synthase: PHILAsVB114_03250.

Reaction sequence 2:
Step 1: Chorismate => Anthranilate. Chorismate + Ammonia <=> Anthranilate + Pyruvate + H2O (R00985, EC 4.1.3.27). Catalysed by anthranilate synthase component I: PHILAsVB114_04000. Alternatively: Chorismate + L-Glutamine <=> Anthranilate + Pyruvate + L-Glutamate (R00986, EC 4.1.3.27). Catalysed by anthranilate synthase component I: PHILAsVB114_04000.
Step 2: Anthranilate <=> N-(5-Phospho-D-ribosyl)anthranilate. N-(5-Phospho-D-ribosyl)anthranilate + Diphosphate <=> Anthranilate + 5-Phospho-alpha-D-ribose 1-diphosphate (R01073, EC 2.4.2.18). Catalysed by anthranilate phosphoribosyltransferase: PHILAsVB114_03055.
Step 3: N-(5-Phospho-D-ribosyl)anthranilate <=> 1-(2-Carboxyphenylamino)-1-deoxy-D-ribulose 5-phosphate (R03509, EC 5.3.1.24). Catalysed by phosphoribosyl isomerase A: PHILAsVB114_04015.
Step 4: 1-(2-Carboxyphenylamino)-1-deoxy-D-ribulose 5-phosphate <=> Indoleglycerol phosphate. 1-(2-Carboxyphenylamino)-1-deoxy-D-ribulose 5-phosphate <=> Indoleglycerol phosphate + CO2 + H2O (R03508, EC 4.1.1.48). Catalysed by indole-3-glycerol phosphate synthase: PHILAsVB114_03995.
Step 5: Indoleglycerol phosphate <=> L-Tryptophan. L-Serine + Indoleglycerol phosphate <=> L-Tryptophan + D-Glyceraldehyde 3-phosphate + H2O (R02722, EC 4.2.1.20). Catalysed by tryptophan synthase alpha chain: PHILAsVB114_03985; tryptophan synthase beta chain: PHILAsVB114_03990.

Reaction sequence 3:
Step 1: Chorismate <=> Prephenate (R01715, EC 5.4.99.5). Catalysed by chorismate mutase: PHILAsVB114_03595.
Step 2: Prephenate => Phenylpyruvate. Prephenate <=> Phenylpyruvate + H2O + CO2 (R01373, EC 4.2.1.51). Catalysed by prephenate dehydratase: PHILAsVB114_00085.
Step 3: Phenylpyruvate <=> L-Phenylalanine. L-Phenylalanine + 2-Oxoglutarate <=> Phenylpyruvate + L-Glutamate (R00694, EC 2.6.1.1, 2.6.1.9). Catalysed by aspartate aminotransferase: PHILAsVB114_01130; histidinol-phosphate aminotransferase: PHILAsVB114_04030.

Reaction sequence 4:
Step 1: Chorismate <=> Prephenate. Reaction R01715 (PHILAsVB114_03595), as in step 1 of reaction sequence 3.
Step 2: Prephenate <=> 3-(4-Hydroxyphenyl)pyruvate. Prephenate + NAD+ <=> 3-(4-Hydroxyphenyl)pyruvate + CO2 + NADH + H+ (R01728, EC 1.3.1.12). Catalysed by prephenate dehydrogenase: PHILAsVB114_03590.
Step 3: 3-(4-Hydroxyphenyl)pyruvate <=> L-Tyrosine. L-Tyrosine + 2-Oxoglutarate <=> 3-(4-Hydroxyphenyl)pyruvate + L-Glutamate (R00734, EC 2.6.1.1, 2.6.1.9). Catalysed by aspartate aminotransferase: PHILAsVB114_01130; histidinol-phosphate aminotransferase: PHILAsVB114_04030.

Further reactions:
- L-Arogenate => L-Phenylalanine. L-Arogenate <=> L-Phenylalanine + H2O + CO2 (R00691, EC 4.2.1.51). Catalysed by prephenate dehydratase: PHILAsVB114_00085.
- Indoleglycerol phosphate <=> Indole. Indoleglycerol phosphate <=> Indole + D-Glyceraldehyde 3-phosphate (R02340, EC 4.2.1.20). Catalysed by tryptophan synthase alpha chain: PHILAsVB114_03985; tryptophan synthase beta chain: PHILAsVB114_03990.
- Indole => L-Tryptophan. L-Serine + Indole <=> L-Tryptophan + H2O (R00674, EC 4.2.1.20). Catalysed by tryptophan synthase alpha chain: PHILAsVB114_03985; tryptophan synthase beta chain: PHILAsVB114_03990.

Compounds on the reference map, across all species:
Phosphoenolpyruvate; L-Tryptophan; L-Phenylalanine; L-Tyrosine; Anthranilate; 5-Phospho-alpha-D-ribose 1-diphosphate; Phenylpyruvate; 3,4-Dihydroxybenzoate; Chorismate; Prephenate; D-Erythrose 4-phosphate; Quinate; D-Fructose 1,6-bisphosphate; L-Aspartate 4-semialdehyde; Indole; Shikimate; 3-Hydroxybenzoate; L-Arogenate; 3-Dehydroquinate; D-Fructose 1-phosphate; 3-(4-Hydroxyphenyl)pyruvate; 5-O-(1-Carboxyvinyl)-3-phosphoshikimate; 1-(2-Carboxyphenylamino)-1-deoxy-D-ribulose 5-phosphate; 3-Dehydroshikimate; Shikimate 3-phosphate; Indoleglycerol phosphate; N-(5-Phospho-D-ribosyl)anthranilate; 2-Dehydro-3-deoxy-D-arabino-heptonate 7-phosphate; 6-Deoxy-5-ketofructose 1-phosphate; 2-Amino-3,7-dideoxy-D-threo-hept-6-ulosonic acid; L-Homophenylalanine; 2-Oxo-4-phenylbutyric acid; 2-Benzylmalic acid; 3-Benzylmalic acid; (4R,5R)-4,5-Dihydroxycyclohexa-1(6),2-diene-1-carboxylate

Name of this pathway: Phenylalanine, tyrosine and tryptophan biosynthesis - Candidatus Planktophila limnetica
KEGG pathway plim00400
Class: Metabolism > Amino acid metabolism

Related pathways:
- Glycolysis / Gluconeogenesis; Pentose phosphate pathway; Ubiquinone and other terpenoid-quinone biosynthesis; Tyrosine metabolism; Phenylalanine metabolism; Benzoate degradation; Tryptophan metabolism; Carbon fixation by Calvin cycle; Folate biosynthesis
